# Fatty acid degradation - Paraglaciecola sp. T6c
KEGG pathway pat00071
Organism: Paraglaciecola sp. T6c (Prokaryotes > Bacteria > other Gammaproteobacteria > Paraglaciecola)
Genes are placed on KEGG's reference pathway by orthology. The organism may not use every step.
Class: Metabolism > Lipid metabolism

## beta-Oxidation (module M00087, complete in this genome)
Step 1: Palmitoyl-CoA => trans-Hexadec-2-enoyl-CoA. Palmitoyl-CoA + FAD <=> trans-Hexadec-2-enoyl-CoA + FADH2 (R01279, EC 1.3.8.7, 1.3.99.-). Catalysed by acyl-CoA dehydrogenase: Patl_0635, Patl_1812, Patl_3783; acyl-CoA dehydrogenase: Patl_1688, Patl_2492.
Step 2: trans-Hexadec-2-enoyl-CoA <=> (S)-3-Hydroxyhexadecanoyl-CoA. (S)-3-Hydroxyhexadecanoyl-CoA <=> trans-Hexadec-2-enoyl-CoA + H2O (R04738, EC 4.2.1.17). Catalysed by 3-hydroxyacyl-CoA dehydrogenase / enoyl-CoA hydratase / 3-hydroxybutyryl-CoA epimerase: Patl_1664; 3-hydroxyacyl-CoA dehydrogenase / enoyl-CoA hydratase / 3-hydroxybutyryl-CoA epimerase / enoyl-CoA isomerase: Patl_0201.
Step 3: (S)-3-Hydroxyhexadecanoyl-CoA <=> 3-Oxopalmitoyl-CoA. (S)-3-Hydroxyhexadecanoyl-CoA + NAD+ <=> 3-Oxopalmitoyl-CoA + NADH + H+ (R04737, EC 1.1.1.35). Catalysed by 3-hydroxyacyl-CoA dehydrogenase / enoyl-CoA hydratase / 3-hydroxybutyryl-CoA epimerase: Patl_1664; 3-hydroxyacyl-CoA dehydrogenase / enoyl-CoA hydratase / 3-hydroxybutyryl-CoA epimerase / enoyl-CoA isomerase: Patl_0201; 3-hydroxyacyl-CoA dehydrogenase: Patl_1916.
Step 4: 3-Oxopalmitoyl-CoA <=> Tetradecanoyl-CoA + Acetyl-CoA. Tetradecanoyl-CoA + Acetyl-CoA <=> CoA + 3-Oxopalmitoyl-CoA (R03991, EC 2.3.1.16). Catalysed by acetyl-CoA acyltransferase: Patl_0202, Patl_1663, Patl_1917.
Step 5: Tetradecanoyl-CoA => trans-Tetradec-2-enoyl-CoA. Tetradecanoyl-CoA + FAD <=> trans-Tetradec-2-enoyl-CoA + FADH2 (R03990, EC 1.3.8.7, 1.3.99.-). Catalysed by acyl-CoA dehydrogenase: Patl_0635, Patl_1812, Patl_3783; acyl-CoA dehydrogenase: Patl_1688, Patl_2492.
Step 6: trans-Tetradec-2-enoyl-CoA <=> (S)-3-Hydroxytetradecanoyl-CoA. (S)-3-Hydroxytetradecanoyl-CoA <=> trans-Tetradec-2-enoyl-CoA + H2O (R04740, EC 4.2.1.17). Catalysed by 3-hydroxyacyl-CoA dehydrogenase / enoyl-CoA hydratase / 3-hydroxybutyryl-CoA epimerase: Patl_1664; 3-hydroxyacyl-CoA dehydrogenase / enoyl-CoA hydratase / 3-hydroxybutyryl-CoA epimerase / enoyl-CoA isomerase: Patl_0201.
Step 7: (S)-3-Hydroxytetradecanoyl-CoA <=> 3-Oxotetradecanoyl-CoA. (S)-3-Hydroxytetradecanoyl-CoA + NAD+ <=> 3-Oxotetradecanoyl-CoA + NADH (R04739, EC 1.1.1.35). Catalysed by 3-hydroxyacyl-CoA dehydrogenase / enoyl-CoA hydratase / 3-hydroxybutyryl-CoA epimerase: Patl_1664; 3-hydroxyacyl-CoA dehydrogenase / enoyl-CoA hydratase / 3-hydroxybutyryl-CoA epimerase / enoyl-CoA isomerase: Patl_0201; 3-hydroxyacyl-CoA dehydrogenase: Patl_1916.
Step 8: 3-Oxotetradecanoyl-CoA <=> Lauroyl-CoA + Acetyl-CoA. Lauroyl-CoA + Acetyl-CoA <=> CoA + 3-Oxotetradecanoyl-CoA (R03858, EC 2.3.1.16). Catalysed by acetyl-CoA acyltransferase: Patl_0202, Patl_1663, Patl_1917.
Step 9: Lauroyl-CoA => 2-trans-Dodecenoyl-CoA. Lauroyl-CoA + FAD <=> 2-trans-Dodecenoyl-CoA + FADH2 (R03857, EC 1.3.8.7, 1.3.99.-). Catalysed by acyl-CoA dehydrogenase: Patl_0635, Patl_1812, Patl_3783; acyl-CoA dehydrogenase: Patl_1688, Patl_2492.
Step 10: 2-trans-Dodecenoyl-CoA <=> (S)-3-Hydroxydodecanoyl-CoA. (S)-3-Hydroxydodecanoyl-CoA <=> 2-trans-Dodecenoyl-CoA + H2O (R04170, EC 4.2.1.17). Catalysed by 3-hydroxyacyl-CoA dehydrogenase / enoyl-CoA hydratase / 3-hydroxybutyryl-CoA epimerase: Patl_1664; 3-hydroxyacyl-CoA dehydrogenase / enoyl-CoA hydratase / 3-hydroxybutyryl-CoA epimerase / enoyl-CoA isomerase: Patl_0201.
Step 11: (S)-3-Hydroxydodecanoyl-CoA <=> 3-Oxododecanoyl-CoA. (S)-3-Hydroxydodecanoyl-CoA + NAD+ <=> 3-Oxododecanoyl-CoA + NADH + H+ (R04741, EC 1.1.1.35). Catalysed by 3-hydroxyacyl-CoA dehydrogenase / enoyl-CoA hydratase / 3-hydroxybutyryl-CoA epimerase: Patl_1664; 3-hydroxyacyl-CoA dehydrogenase / enoyl-CoA hydratase / 3-hydroxybutyryl-CoA epimerase / enoyl-CoA isomerase: Patl_0201; 3-hydroxyacyl-CoA dehydrogenase: Patl_1916.
Step 12: 3-Oxododecanoyl-CoA <=> Decanoyl-CoA + Acetyl-CoA. Decanoyl-CoA + Acetyl-CoA <=> CoA + 3-Oxododecanoyl-CoA (R04742, EC 2.3.1.16). Catalysed by acetyl-CoA acyltransferase: Patl_0202, Patl_1663, Patl_1917.
Step 13: Decanoyl-CoA => trans-Dec-2-enoyl-CoA. Decanoyl-CoA + FAD <=> trans-Dec-2-enoyl-CoA + FADH2 (R04754, EC 1.3.8.7, 1.3.99.-). Catalysed by acyl-CoA dehydrogenase: Patl_0635, Patl_1812, Patl_3783; acyl-CoA dehydrogenase: Patl_1688, Patl_2492.
Step 14: trans-Dec-2-enoyl-CoA <=> (S)-Hydroxydecanoyl-CoA. (S)-Hydroxydecanoyl-CoA <=> trans-Dec-2-enoyl-CoA + H2O (R04744, EC 4.2.1.17). Catalysed by 3-hydroxyacyl-CoA dehydrogenase / enoyl-CoA hydratase / 3-hydroxybutyryl-CoA epimerase: Patl_1664; 3-hydroxyacyl-CoA dehydrogenase / enoyl-CoA hydratase / 3-hydroxybutyryl-CoA epimerase / enoyl-CoA isomerase: Patl_0201.
Step 15: (S)-Hydroxydecanoyl-CoA <=> 3-Oxodecanoyl-CoA. (S)-Hydroxydecanoyl-CoA + NAD+ <=> 3-Oxodecanoyl-CoA + NADH + H+ (R04743, EC 1.1.1.35). Catalysed by 3-hydroxyacyl-CoA dehydrogenase: Patl_1916.
Step 16: 3-Oxodecanoyl-CoA <=> Octanoyl-CoA + Acetyl-CoA. Octanoyl-CoA + Acetyl-CoA <=> CoA + 3-Oxodecanoyl-CoA (R03778, EC 2.3.1.16). Catalysed by acetyl-CoA acyltransferase: Patl_0202, Patl_1663, Patl_1917.
Step 17: Octanoyl-CoA => trans-Oct-2-enoyl-CoA. Octanoyl-CoA + FAD <=> trans-Oct-2-enoyl-CoA + FADH2 (R03777, EC 1.3.8.7, 1.3.99.-). Catalysed by acyl-CoA dehydrogenase: Patl_0635, Patl_1812, Patl_3783; acyl-CoA dehydrogenase: Patl_1688, Patl_2492.
Step 18: trans-Oct-2-enoyl-CoA <=> (S)-3-Hydroxyoctanoyl-CoA. (S)-3-Hydroxyoctanoyl-CoA <=> trans-Oct-2-enoyl-CoA + H2O (R04746, EC 4.2.1.17). Catalysed by 3-hydroxyacyl-CoA dehydrogenase / enoyl-CoA hydratase / 3-hydroxybutyryl-CoA epimerase: Patl_1664; 3-hydroxyacyl-CoA dehydrogenase / enoyl-CoA hydratase / 3-hydroxybutyryl-CoA epimerase / enoyl-CoA isomerase: Patl_0201.
Step 19: (S)-3-Hydroxyoctanoyl-CoA <=> 3-Oxooctanoyl-CoA. (S)-3-Hydroxyoctanoyl-CoA + NAD+ <=> 3-Oxooctanoyl-CoA + NADH + H+ (R04745, EC 1.1.1.35). Catalysed by 3-hydroxyacyl-CoA dehydrogenase / enoyl-CoA hydratase / 3-hydroxybutyryl-CoA epimerase: Patl_1664; 3-hydroxyacyl-CoA dehydrogenase / enoyl-CoA hydratase / 3-hydroxybutyryl-CoA epimerase / enoyl-CoA isomerase: Patl_0201; 3-hydroxyacyl-CoA dehydrogenase: Patl_1916.
Step 20: 3-Oxooctanoyl-CoA <=> Hexanoyl-CoA + Acetyl-CoA. Hexanoyl-CoA + Acetyl-CoA <=> CoA + 3-Oxooctanoyl-CoA (R04747, EC 2.3.1.16). Catalysed by acetyl-CoA acyltransferase: Patl_0202, Patl_1663, Patl_1917.
Step 21: Hexanoyl-CoA => trans-Hex-2-enoyl-CoA. Hexanoyl-CoA + FAD <=> trans-Hex-2-enoyl-CoA + FADH2 (R04751, EC 1.3.8.7, 1.3.99.-). Catalysed by acyl-CoA dehydrogenase: Patl_0635, Patl_1812, Patl_3783; acyl-CoA dehydrogenase: Patl_1688, Patl_2492.
Step 22: trans-Hex-2-enoyl-CoA <=> (S)-Hydroxyhexanoyl-CoA. (S)-Hydroxyhexanoyl-CoA <=> trans-Hex-2-enoyl-CoA + H2O (R04749, EC 4.2.1.17). Catalysed by 3-hydroxyacyl-CoA dehydrogenase / enoyl-CoA hydratase / 3-hydroxybutyryl-CoA epimerase: Patl_1664; 3-hydroxyacyl-CoA dehydrogenase / enoyl-CoA hydratase / 3-hydroxybutyryl-CoA epimerase / enoyl-CoA isomerase: Patl_0201.
Step 23: (S)-Hydroxyhexanoyl-CoA <=> 3-Oxohexanoyl-CoA. (S)-Hydroxyhexanoyl-CoA + NAD+ <=> 3-Oxohexanoyl-CoA + NADH + H+ (R04748, EC 1.1.1.35). Catalysed by 3-hydroxyacyl-CoA dehydrogenase / enoyl-CoA hydratase / 3-hydroxybutyryl-CoA epimerase: Patl_1664; 3-hydroxyacyl-CoA dehydrogenase / enoyl-CoA hydratase / 3-hydroxybutyryl-CoA epimerase / enoyl-CoA isomerase: Patl_0201; 3-hydroxyacyl-CoA dehydrogenase: Patl_1916.
Step 24: 3-Oxohexanoyl-CoA <=> Butanoyl-CoA + Acetyl-CoA. Acetyl-CoA + Butanoyl-CoA <=> CoA + 3-Oxohexanoyl-CoA (R01177, EC 2.3.1.16, 2.3.1.9). Catalysed by acetyl-CoA C-acetyltransferase: Patl_2923; acetyl-CoA acyltransferase: Patl_0202, Patl_1663, Patl_1917.
Step 25: Butanoyl-CoA => Crotonoyl-CoA. Butanoyl-CoA + FAD <=> FADH2 + Crotonoyl-CoA (R01175, EC 1.3.8.7, 1.3.99.-). Catalysed by acyl-CoA dehydrogenase: Patl_0635, Patl_1812, Patl_3783; acyl-CoA dehydrogenase: Patl_1688, Patl_2492.
Step 26: Crotonoyl-CoA <=> (S)-3-Hydroxybutanoyl-CoA. (S)-3-Hydroxybutanoyl-CoA <=> Crotonoyl-CoA + H2O (R03026, EC 4.2.1.17). Catalysed by 3-hydroxyacyl-CoA dehydrogenase / enoyl-CoA hydratase / 3-hydroxybutyryl-CoA epimerase: Patl_1664; 3-hydroxyacyl-CoA dehydrogenase / enoyl-CoA hydratase / 3-hydroxybutyryl-CoA epimerase / enoyl-CoA isomerase: Patl_0201.
Step 27: (S)-3-Hydroxybutanoyl-CoA <=> Acetoacetyl-CoA. (S)-3-Hydroxybutanoyl-CoA + NAD+ <=> Acetoacetyl-CoA + NADH + H+ (R01975, EC 1.1.1.35). Catalysed by 3-hydroxyacyl-CoA dehydrogenase / enoyl-CoA hydratase / 3-hydroxybutyryl-CoA epimerase: Patl_1664; 3-hydroxyacyl-CoA dehydrogenase / enoyl-CoA hydratase / 3-hydroxybutyryl-CoA epimerase / enoyl-CoA isomerase: Patl_0201; 3-hydroxyacyl-CoA dehydrogenase: Patl_1916.
Step 28: Acetoacetyl-CoA <=> Acetyl-CoA. 2 Acetyl-CoA <=> CoA + Acetoacetyl-CoA (R00238, EC 2.3.1.16, 2.3.1.9). Catalysed by acetyl-CoA C-acetyltransferase: Patl_2923; acetyl-CoA acyltransferase: Patl_0202, Patl_1663, Patl_1917.

## Further reactions
- Hexadecanoic acid <=> Palmitoyl-CoA. ATP + Hexadecanoic acid + CoA <=> AMP + Palmitoyl-CoA + Diphosphate (R01280, EC 6.2.1.3). Catalysed by long-chain-fatty-acid---CoA ligase: Patl_0322, Patl_0998, Patl_1368, Patl_2804, Patl_3811.
- (S)-3-Hydroxybutanoyl-CoA <=> (R)-3-Hydroxybutanoyl-CoA (R03276, EC 5.1.2.3). Catalysed by 3-hydroxyacyl-CoA dehydrogenase / enoyl-CoA hydratase / 3-hydroxybutyryl-CoA epimerase: Patl_1664; 3-hydroxyacyl-CoA dehydrogenase / enoyl-CoA hydratase / 3-hydroxybutyryl-CoA epimerase / enoyl-CoA isomerase: Patl_0201.
- Glutaryl-CoA => Crotonoyl-CoA. Glutaryl-CoA + FAD <=> FADH2 + Crotonoyl-CoA + CO2 (R02487, EC 1.3.8.6). Catalysed by glutaryl-CoA dehydrogenase: Patl_3993.
- cis,cis-3,6-Dodecadienoyl-CoA <=> trans,cis-Lauro-2,6-dienoyl-CoA (R04756, EC 5.3.3.8). Catalysed by 3-hydroxyacyl-CoA dehydrogenase / enoyl-CoA hydratase / 3-hydroxybutyryl-CoA epimerase / enoyl-CoA isomerase: Patl_0201.
- Primary alcohol <=> Aldehyde. Primary alcohol + NAD+ <=> Aldehyde + NADH + H+ (R00623, EC 1.1.1.1). Catalysed by S-(hydroxymethyl)glutathione dehydrogenase / alcohol dehydrogenase: Patl_1438, Patl_1829; alcohol dehydrogenase: Patl_1481.
- Aldehyde <=> Fatty acid. Aldehyde + NAD+ + H2O <=> Fatty acid + NADH + H+ (R00631, EC 1.2.1.3). Catalysed by aldehyde dehydrogenase (NAD+): Patl_3760.
- Oxidized rubredoxin => Reduced rubredoxin. 2 Reduced rubredoxin + NAD+ + H+ <=> 2 Oxidized rubredoxin + NADH (R02000, EC 1.18.1.3). Catalysed by 3-phenylpropionate/trans-cinnamate dioxygenase ferredoxin reductase component: Patl_2303.

## Modules complete in this genome
- beta-Oxidation, acyl-CoA synthesis (M00086)
- beta-Oxidation (M00087)
